Methylglyoxal degradation in Candidatus Kinetoplastidibacterium crithidiae TCC036E

Class: Secondary metabolite metabolism. Proteins placed by automatic annotation (unreviewed entries).

Sub-pathway: (R)-lactate from methylglyoxal
Step 2 of 2: hydroxyacylglutathione hydrolase (EC 3.1.2.6). Genes: gloB (CDEE_0020, M1LUV1)
  an S-(2-hydroxyacyl)glutathione + H2O = a 2-hydroxy carboxylate + glutathione + H(+) [RHEA:21864]
